Organism: Homo sapiens
Modification: phosphorylation
Evidence: text mining, prediction, high-throughput screens or automatic expansion of pathway diagrams; not curated as such by hand; the effect may be indirect

Proteins and sites reported downstream:
- [this protein]: Ser32 [REACH; PMID 17018293]; Thr232 [REACH; PMID 17018293]
- H2AX: Ser140 [REACH; PMID 33256213]

Upstream protein: FOS
Protein name: Protein c-Fos